Organism: Zea mays
Source: MapMan bin assignment (MapMan store resource 537)

Component Pex2 (1):
- LOC100193229 (peroxisome assembly factor 1)

Component Pex10 (2):
- LOC100274236 (uncharacterized LOC100274236)
- Zm00001d025297

MapMan bin: Protein translocation > peroxisome > importomer translocation system > receptor polyubiquitination system
Identifier: 23.4.1.4
Parent bin: Protein translocation > peroxisome > importomer translocation system
Child terms with annotated genes: Protein translocation > peroxisome > importomer translocation system > receptor polyubiquitination system > component Pex2 (1); Protein translocation > peroxisome > importomer translocation system > receptor polyubiquitination system > component Pex10 (2)
